Organism: Calamus simplicifolius
Source: MapMan bin assignment (PLAZA 5.0)

Genes assigned to this bin (1):
- CALSI_Maker00007300

MapMan bin: Multi-process regulation > Programmed Cell Death (PCD) system > PCD regulatory protein (NSL1)
Identifier: 27.2.12
Parent bin: Multi-process regulation > Programmed Cell Death (PCD) system
